Lipid metabolism > lipid trafficking > endoplasmic reticulum-plastid lipid transfer > phospholipid transverse translocation > phospholipid scramblase
Setaria viridis, MapMan bin assignment (PLAZA 5.0)

Identifier: 5.8.2.1.2
Parent bin: Lipid metabolism > lipid trafficking > endoplasmic reticulum-plastid lipid transfer > phospholipid transverse translocation

Genes assigned to this bin (1):
- LOC117865651 (altered inheritance rate of mitochondria protein 25)
